# Protein biosynthesis > ribosome biogenesis > large ribosomal subunit (LSU) > LSU processome > pre-60S ribosomal subunit nuclear assembly > assembly factor (SSF1)

Organism: Allium sativum
Source: MapMan bin assignment (PLAZA 5.0)

Genes assigned to this bin (3):
- Asa4G02611
- Asa4G02617
- Asa8G03278

Identifier: 17.1.2.2.1.1
Parent bin: Protein biosynthesis > ribosome biogenesis > large ribosomal subunit (LSU) > LSU processome > pre-60S ribosomal subunit nuclear assembly
